Glycerophospholipid metabolism in Slackia heliotrinireducens DSM 20476
Subsystem of EMBL GEMs Slackia heliotrinireducens DSM 20476, a genome-scale metabolic model of Slackia heliotrinireducens DSM 20476. It holds 75 reactions and 9 genes.
The model file names no subsystems; reactions are grouped by the subsystem or pathway that their identifiers have in BiGG, VMH, KEGG or MetaCyc, so a group may be only a fragment of its pathway.

- 2-Acyl-sn-glycero-3-phosphoethanolamine (n-C12:0) + ATP + Dodecanoate (n-C12:0) => AMP + Phosphatidylethanolamine (didodecanoyl, n-C12:0) + Diphosphate in the cytosol. 2-acyl-glycerophospho-ethanolamine acyltransferase (n-C12:0), no gene assigned.
- 2-Acyl-sn-glycero-3-phosphoethanolamine (n-C14:0) + ATP + Tetradecanoate (n-C14:0) => AMP + Phosphatidylethanolamine (ditetradecanoyl, n-C14:0) + Diphosphate in the cytosol. 2-acyl-glycerophospho-ethanolamine acyltransferase (n-C14:0), no gene assigned.
- 2-Acyl-sn-glycero-3-phosphoethanolamine (n-C14:1) + ATP + Tetradecenoate (n-C14:1) => AMP + Phosphatidylethanolamine (ditetradec-7-enoyl, n-C14:1) + Diphosphate in the cytosol. 2-acyl-glycerophospho-ethanolamine acyltransferase (n-C14:1), no gene assigned.
- 2-Acyl-sn-glycero-3-phosphoethanolamine (n-C16:1) + ATP + Hexadecenoate (n-C16:1) => AMP + Phosphatidylethanolamine (dihexadec-9enoyl, n-C16:1) + Diphosphate in the cytosol. 2-acyl-glycerophospho-ethanolamine acyltransferase (n-C16:1), no gene assigned.
- 2-Acyl-sn-glycero-3-phosphoethanolamine (n-C18:1) + ATP + Octadecenoate (n-C18:1) => AMP + Phosphatidylethanolamine (dioctadec-11-enoyl, n-C18:1) + Diphosphate in the cytosol. 2-acyl-glycerophospho-ethanolamine acyltransferase (n-C18:1), no gene assigned.
- 2-Acyl-sn-glycero-3-phosphoglycerol (n-C12:0) + ATP + Dodecanoate (n-C12:0) => AMP + Phosphatidylglycerol (didodecanoyl, n-C12:0) + Diphosphate in the cytosol. 2-acyl-glycerophospho-glycerol acyltransferase (n-C12:0), no gene assigned.
- 2-Acyl-sn-glycero-3-phosphoglycerol (n-C14:0) + ATP + Tetradecanoate (n-C14:0) => AMP + Phosphatidylglycerol (ditetradecanoyl, n-C14:0) + Diphosphate in the cytosol. 2-acyl-glycerophospho-glycerol acyltransferase (n-C14:0), no gene assigned.
- 2-Acyl-sn-glycero-3-phosphoglycerol (n-C16:0) + ATP + Hexadecanoate (n-C16:0) => AMP + Phosphatidylglycerol (dihexadecanoyl, n-C16:0) + Diphosphate in the cytosol. 2-acyl-glycerophospho-glycerol acyltransferase (n-C16:0), no gene assigned.
- 2-Acyl-sn-glycero-3-phosphoglycerol (n-C16:1) + ATP + Hexadecenoate (n-C16:1) => AMP + Phosphatidylglycerol (dihexadec-9-enoyl, n-C16:1) + Diphosphate in the cytosol. 2-acyl-glycerophospho-glycerol acyltransferase (n-C16:1), no gene assigned.
- 2-Acyl-sn-glycero-3-phosphoglycerol (n-C18:1) + ATP + Octadecenoate (n-C18:1) => AMP + Phosphatidylglycerol (dioctadec-11-enoyl, n-C18:1) + Diphosphate in the cytosol. 2-acyl-glycerophospho-glycerol acyltransferase (n-C18:1), no gene assigned.
- H+ + Phosphate + Cis-tetradec-7-enoyl-[acyl-carrier protein] (n-C14:1) => Acyl carrier protein + Tetradecanoyl-phosphate (n-C14:1) in the cytosol. Acyl-(acyl carrier protein):phosphate acyltransferase (C14:1), no gene assigned.
- Glycerol 3-phosphate + Tetradecanoyl-phosphate (n-C14:1) => 1-tetradec-7-enoyl-sn-glycerol 3-phosphate + H+ + Phosphate in the cytosol. Acyl-phosphate:glycerol-3-phosphate acyltransferase (C14:1), encoded by WP_012798113.1.
- 1-tetradec-7-enoyl-sn-glycerol 3-phosphate + Cis-tetradec-7-enoyl-[acyl-carrier protein] (n-C14:1) => Acyl carrier protein + 1,2-ditetradec-7-enoyl-sn-glycerol 3-phosphate in the cytosol. 1-tetradec-7-enoyl-sn-glycerol 3-phosphate O-acyltransferase (n-C14:1) (EC 2.3.1.51), no gene assigned.
- Acetol + H+ + NADH => (R)-Propane-1,2-diol + NAD+ in the cytosol. Aldose reductase (acetol), encoded by WP_012799815.1.
- 1,2-Diacyl-sn-glycerol (ditetradecanoyl, n-C14:0) + ATP => ADP + H+ + 1,2-ditetradecanoyl-sn-glycerol 3-phosphate in the cytosol. Diacylglycerol kinase (n-C14:0), no gene assigned.
- CTP + H+ + 1,2-ditetradecanoyl-sn-glycerol 3-phosphate => CDP-1,2-ditetradecanoylglycerol + Diphosphate in the cytosol. CDP-diacylglycerol synthetase (n-C14:0) (EC 2.7.7.41), encoded by WP_012798083.1 or WP_012799468.1.
- CDP-1,2-ditetradecanoylglycerol + Glycerol 3-phosphate => CMP + H+ + Phosphatidylglycerophosphate (ditetradecanoyl, n-C14:0) in the cytosol. Phosphatidylglycerol synthase (n-C14:0), encoded by WP_012798209.1 or WP_012798465.1.
- 2-octadecanoyl-sn-glycerol 3-phosphate + H2O => Glycerol 3-phosphate + 2 H+ + Octadecanoate (n-C18:0) in the cytosol. Lysophospholipase L2 (2-acylglycerophosphotidate, n-C18:0) (EC 3.1.1.5), no gene assigned.
- Dodecanoyl-ACP (n-C12:0ACP) + Glycerol 3-phosphate => 1-dodecanoyl-sn-glycerol 3-phosphate + Acyl carrier protein in the cytosol. Glycerol-3-phosphate acyltransferase (C12:0) (EC 2.3.1.15), encoded by WP_012798147.1.
- 1-dodecanoyl-sn-glycerol 3-phosphate + Dodecanoyl-ACP (n-C12:0ACP) => Acyl carrier protein + 1,2-didodecanoyl-sn-glycerol 3-phosphate in the cytosol. 1-tetradecanoyl-sn-glycerol 3-phosphate O-acyltransferase (n-C12:0) (EC 2.3.1.51), no gene assigned.
- CTP + H+ + 1,2-didodecanoyl-sn-glycerol 3-phosphate => CDP-1,2-didodecanoylglycerol + Diphosphate in the cytosol. CDP-diacylglycerol synthetase (n-C12:0) (EC 2.7.7.41), encoded by WP_012798083.1 or WP_012799468.1.
- CDP-1,2-didodecanoylglycerol + Glycerol 3-phosphate => CMP + H+ + Phosphatidylglycerophosphate (didodecanoyl, n-C12:0) in the cytosol. Phosphatidylglycerol synthase (n-C12:0) (EC 2.7.8.5), encoded by WP_012798209.1 or WP_012798465.1.
- Glycerol 3-phosphate + Myristoyl-ACP (n-C14:0ACP) => 1-tetradecanoyl-sn-glycerol 3-phosphate + Acyl carrier protein in the cytosol. Glycerol-3-phosphate acyltransferase (C14:0) (EC 2.3.1.15), encoded by WP_012798147.1.
- 1-tetradecanoyl-sn-glycerol 3-phosphate + Myristoyl-ACP (n-C14:0ACP) => Acyl carrier protein + 1,2-ditetradecanoyl-sn-glycerol 3-phosphate in the cytosol. 1-tetradecanoyl-sn-glycerol 3-phosphate O-acyltransferase (n-C14:0) (EC 2.3.1.51), no gene assigned.
- Glycerol 3-phosphate + Palmitoyl-ACP (n-C16:0ACP) => 1-hexadecanoyl-sn-glycerol 3-phosphate + Acyl carrier protein in the cytosol. Glycerol-3-phosphate acyltransferase (C16:0) (EC 2.3.1.15), encoded by WP_012798147.1.
- 1-hexadecanoyl-sn-glycerol 3-phosphate + Palmitoyl-ACP (n-C16:0ACP) => Acyl carrier protein + 1,2-dihexadecanoyl-sn-glycerol 3-phosphate in the cytosol. 1-hexadecanoyl-sn-glycerol 3-phosphate O-acyltransferase (n-C16:0) (EC 2.3.1.51), no gene assigned.
- CTP + H+ + 1,2-dihexadecanoyl-sn-glycerol 3-phosphate => CDP-1,2-dihexadecanoylglycerol + Diphosphate in the cytosol. CDP-diacylglycerol synthetase (n-C16:0) (EC 2.7.7.41), encoded by WP_012798083.1 or WP_012799468.1.
- CDP-1,2-dihexadecanoylglycerol + Glycerol 3-phosphate => CMP + H+ + Phosphatidylglycerophosphate (dihexadecanoyl, n-C16:0) in the cytosol. Phosphatidylglycerol synthase (n-C16:0) (EC 2.7.8.5), encoded by WP_012798209.1 or WP_012798465.1.
- Glycerol 3-phosphate + Cis-hexadec-9-enoyl-[acyl-carrier protein] (n-C16:1) => 1-hexadec-9-enoyl-sn-glycerol 3-phosphate + Acyl carrier protein in the cytosol. Glycerol-3-phosphate acyltransferase (C16:1) (EC 2.3.1.15), encoded by WP_012798147.1.
- 1-hexadec-9-enoyl-sn-glycerol 3-phosphate + Cis-hexadec-9-enoyl-[acyl-carrier protein] (n-C16:1) => Acyl carrier protein + 1,2-dihexadec-9-enoyl-sn-glycerol 3-phosphate in the cytosol. 1-hexadec-7-enoyl-sn-glycerol 3-phosphate O-acyltransferase (n-C16:1) (EC 2.3.1.51), no gene assigned.
- CTP + H+ + 1,2-dihexadec-9-enoyl-sn-glycerol 3-phosphate => CDP-1,2-dihexadec-9-enoylglycerol + Diphosphate in the cytosol. CDP-diacylglycerol synthetase (n-C16:1) (EC 2.7.7.41), encoded by WP_012798083.1 or WP_012799468.1.
- CDP-1,2-dihexadec-9-enoylglycerol + Glycerol 3-phosphate => CMP + H+ + Phosphatidylglycerophosphate (dihexadec-9-enoyl, n-C16:1) in the cytosol. Phosphatidylglycerol synthase (n-C16:1) (EC 2.7.8.5), encoded by WP_012798209.1 or WP_012798465.1.
- Glycerol 3-phosphate + Octadecanoyl-ACP (n-C18:0ACP) => 1-octadecanoyl-sn-glycerol 3-phosphate + Acyl carrier protein in the cytosol. Glycerol-3-phosphate acyltransferase (C18:0) (EC 2.3.1.15), encoded by WP_012798147.1.
- 1-octadecanoyl-sn-glycerol 3-phosphate + Octadecanoyl-ACP (n-C18:0ACP) => Acyl carrier protein + 1,2-dioctadecanoyl-sn-glycerol 3-phosphate in the cytosol. 1-octadecanoyl-sn-glycerol 3-phosphate O-acyltransferase (n-C18:0) (EC 2.3.1.51), no gene assigned.
- CTP + H+ + 1,2-dioctadecanoyl-sn-glycerol 3-phosphate => CDP-1,2-dioctadecanoylglycerol + Diphosphate in the cytosol. CDP-diacylglycerol synthetase (n-C18:0) (EC 2.7.7.41), encoded by WP_012798083.1 or WP_012799468.1.
- CDP-1,2-dioctadecanoylglycerol + Glycerol 3-phosphate => CMP + H+ + Phosphatidylglycerophosphate (dioctadecanoyl, n-C18:0) in the cytosol. Phosphatidylglycerol synthase (n-C18:0) (EC 2.7.8.5), encoded by WP_012798209.1 or WP_012798465.1.
- H2O + Phosphatidylglycerophosphate (dioctadecanoyl, n-C18:0) => Phosphatidylglycerol (dioctadecanoyl, n-C18:0) + Phosphate in the cytosol. Phosphatidylglycerol phosphate phosphatase (n-C18:0) (EC 3.1.3.27), no gene assigned.
- Glycerol 3-phosphate + Cis-octadec-11-enoyl-[acyl-carrier protein] (n-C18:1) => 1-octadec-11-enoyl-sn-glycerol 3-phosphate + Acyl carrier protein in the cytosol. Glycerol-3-phosphate acyltransferase (C18:1) (EC 2.3.1.15), encoded by WP_012798147.1.
- 1-octadec-11-enoyl-sn-glycerol 3-phosphate + Cis-octadec-11-enoyl-[acyl-carrier protein] (n-C18:1) => Acyl carrier protein + 1,2-dioctadec-11-enoyl-sn-glycerol 3-phosphate in the cytosol. 1-octadec-7-enoyl-sn-glycerol 3-phosphate O-acyltransferase (n-C18:1) (EC 2.3.1.51), no gene assigned.
- CTP + H+ + 1,2-dioctadec-11-enoyl-sn-glycerol 3-phosphate => CDP-1,2-dioctadec-11-enoylglycerol + Diphosphate in the cytosol. CDP-diacylglycerol synthetase (n-C18:1) (EC 2.7.7.41), encoded by WP_012798083.1 or WP_012799468.1.
- CDP-1,2-dioctadec-11-enoylglycerol + Glycerol 3-phosphate => CMP + H+ + Phosphatidylglycerophosphate (dioctadec-11-enoyl, n-C18:1) in the cytosol. Phosphatidylglycerol synthase (n-C18:1) (EC 2.7.8.5), encoded by WP_012798209.1 or WP_012798465.1.
- Glycerol 3-phosphate + NAD+ <=> Dihydroxyacetone phosphate + H+ + NADH in the cytosol. Glycerol-3-phosphate dehydrogenase (NAD) (EC 1.1.1.94), encoded by WP_012797791.1 or WP_012798114.1.
- H2O + 1,2-ditetradecanoyl-sn-glycerol 3-phosphate => 1,2-Diacyl-sn-glycerol (ditetradecanoyl, n-C14:0) + Phosphate in the periplasm. Phosphatidate phosphatase (periplasmic, n-C14:0), no gene assigned.
- H2O + Phosphatidylglycerophosphate (didodecanoyl, n-C12:0) => Phosphatidylglycerol (didodecanoyl, n-C12:0) + Phosphate in the periplasm. Phosphatidylglycerol phosphate phosphatase (periplasm, n-C14:0) (EC 3.1.3.27), no gene assigned.
- H2O + Phosphatidylglycerol (didodecanoyl, n-C12:0) => 2-Acyl-sn-glycero-3-phosphoglycerol (n-C12:0) + Dodecanoate (n-C12:0) + H+ in the periplasm. Phospholipase A1 (phosphatidylglycerol, n-C12:0) (periplasm), no gene assigned.
- H2O + Phosphatidylglycerol (didodecanoyl, n-C12:0) => 1-Acyl-sn-glycero-3-phosphoglycerol (n-C12:0) + Dodecanoate (n-C12:0) + H+ in the periplasm. Phospholipase A2 (phosphatidylglycerol, n-C12:0) (periplasm), no gene assigned.
- 1-Acyl-sn-glycero-3-phosphoglycerol (n-C12:0) + H2O => Dodecanoate (n-C12:0) + Glycerophosphoglycerol + H+ in the periplasm. Lysophospholipase L1 (2-acylglycerophosphoglycerol, n-C12:0) (periplasm), no gene assigned.
- H2O + Phosphatidylglycerophosphate (ditetradecanoyl, n-C14:0) => Phosphatidylglycerol (ditetradecanoyl, n-C14:0) + Phosphate in the periplasm. Phosphatidylglycerol phosphate phosphatase (periplasm, n-C14:0), no gene assigned.
- H2O + Phosphatidylglycerol (ditetradecanoyl, n-C14:0) => 2-Acyl-sn-glycero-3-phosphoglycerol (n-C14:0) + H+ + Tetradecanoate (n-C14:0) in the periplasm. Phospholipase A1 (phosphatidylglycerol, n-C14:0) (periplasm), no gene assigned.
- H2O + Phosphatidylglycerol (ditetradecanoyl, n-C14:0) => 1-Acyl-sn-glycero-3-phosphoglycerol (n-C14:0) + H+ + Tetradecanoate (n-C14:0) in the periplasm. Phospholipase A2 (phosphatidylglycerol, n-C14:0) (periplasm), no gene assigned.
- 1-Acyl-sn-glycero-3-phosphoglycerol (n-C14:0) + H2O => Glycerophosphoglycerol + H+ + Tetradecanoate (n-C14:0) in the periplasm. Lysophospholipase L1 (2-acylglycerophosphoglycerol, n-C14:0) (periplasm), no gene assigned.
- H2O + Phosphatidylglycerophosphate (dihexadecanoyl, n-C16:0) => Phosphatidylglycerol (dihexadecanoyl, n-C16:0) + Phosphate in the periplasm. Phosphatidylglycerol phosphate phosphatase (periplasm, n-C16:0) (EC 3.1.3.27), no gene assigned.
- H2O + Phosphatidylglycerol (dihexadecanoyl, n-C16:0) => 2-Acyl-sn-glycero-3-phosphoglycerol (n-C16:0) + H+ + Hexadecanoate (n-C16:0) in the periplasm. Phospholipase A1 (phosphatidylglycerol, n-C16:0) (periplasm), no gene assigned.
- H2O + Phosphatidylglycerol (dihexadecanoyl, n-C16:0) => 1-Acyl-sn-glycero-3-phosphoglycerol (n-C16:0) + H+ + Hexadecanoate (n-C16:0) in the periplasm. Phospholipase A2 (phosphatidylglycerol, n-C16:0) (periplasm), no gene assigned.
- 1-Acyl-sn-glycero-3-phosphoglycerol (n-C16:0) + H2O => Glycerophosphoglycerol + H+ + Hexadecanoate (n-C16:0) in the periplasm. Lysophospholipase L1 (2-acylglycerophosphoglycerol, n-C16:0) (periplasm), no gene assigned.
- H2O + Phosphatidylglycerophosphate (dihexadec-9-enoyl, n-C16:1) => Phosphatidylglycerol (dihexadec-9-enoyl, n-C16:1) + Phosphate in the periplasm. Phosphatidylglycerol phosphate phosphatase (periplasm, n-C16:1) (EC 3.1.3.27), no gene assigned.
- H2O + Phosphatidylglycerol (dihexadec-9-enoyl, n-C16:1) => 2-Acyl-sn-glycero-3-phosphoglycerol (n-C16:1) + H+ + Hexadecenoate (n-C16:1) in the periplasm. Phospholipase A1 (phosphatidylglycerol, n-C16:1) (periplasm), no gene assigned.
- H2O + Phosphatidylglycerol (dihexadec-9-enoyl, n-C16:1) => 1-Acyl-sn-glycero-3-phosphoglycerol (n-C16:1) + H+ + Hexadecenoate (n-C16:1) in the periplasm. Phospholipase A2 (phosphatidylglycerol, n-C16:1) (periplasm), no gene assigned.
- 1-Acyl-sn-glycero-3-phosphoglycerol (n-C16:1) + H2O => Glycerophosphoglycerol + H+ + Hexadecenoate (n-C16:1) in the periplasm. Lysophospholipase L1 (2-acylglycerophosphoglycerol, n-C16:1) (periplasm), no gene assigned.
- H2O + Phosphatidylglycerophosphate (dioctadecanoyl, n-C18:0) => Phosphatidylglycerol (dioctadecanoyl, n-C18:0) + Phosphate in the periplasm. Phosphatidylglycerol phosphate phosphatase (periplasm, n-C18:0) (EC 3.1.3.27), no gene assigned.
- H2O + Phosphatidylglycerol (dioctadecanoyl, n-C18:0) => 1-Acyl-sn-glycero-3-phosphoglycerol (n-C18:0) + H+ + Octadecanoate (n-C18:0) in the periplasm. Phospholipase A2 (phosphatidylglycerol, n-C18:0) (periplasm), no gene assigned.
- 1-Acyl-sn-glycero-3-phosphoglycerol (n-C18:0) + H2O => Glycerophosphoglycerol + H+ + Octadecanoate (n-C18:0) in the periplasm. Lysophospholipase L1 (2-acylglycerophosphoglycerol, n-C18:0) (periplasm), no gene assigned.
- H2O + Phosphatidylglycerophosphate (dioctadec-11-enoyl, n-C18:1) => Phosphatidylglycerol (dioctadec-11-enoyl, n-C18:1) + Phosphate in the periplasm. Phosphatidylglycerol phosphate phosphatase (periplasm, n-C18:1) (EC 3.1.3.27), no gene assigned.
- H2O + Phosphatidylglycerol (dioctadec-11-enoyl, n-C18:1) => 2-Acyl-sn-glycero-3-phosphoglycerol (n-C18:1) + H+ + Octadecenoate (n-C18:1) in the periplasm. Phospholipase A1 (phosphatidylglycerol, n-C18:1) (periplasm), no gene assigned.
- H2O + Phosphatidylglycerol (dioctadec-11-enoyl, n-C18:1) => 1-Acyl-sn-glycero-3-phosphoglycerol (n-C18:1) + H+ + Octadecenoate (n-C18:1) in the periplasm. Phospholipase A2 (phosphatidylglycerol, n-C18:1) (periplasm), no gene assigned.
- 1-Acyl-sn-glycero-3-phosphoglycerol (n-C18:1) + H2O => Glycerophosphoglycerol + H+ + Octadecenoate (n-C18:1) in the periplasm. Lysophospholipase L1 (2-acylglycerophosphoglycerol, n-C18:1) (periplasm), no gene assigned.
- H2O + 1,2-dioctadecanoyl-sn-glycerol 3-phosphate => 2-octadecanoyl-sn-glycerol 3-phosphate + Octadecanoate (n-C18:0) in the periplasm. Phospholipase A1 (phosphatidate, n-C18:0) (periplasm) (EC 3.1.1.32), no gene assigned.
- H2O + Phosphatidylethanolamine (didodecanoyl, n-C12:0) => 2-Acyl-sn-glycero-3-phosphoethanolamine (n-C12:0) + Dodecanoate (n-C12:0) + H+ in the periplasm. Phospholipase A1 (phosphatidylethanolamine, n-C12:0) (periplasm), no gene assigned.
- H2O + Phosphatidylethanolamine (ditetradecanoyl, n-C14:0) => 2-Acyl-sn-glycero-3-phosphoethanolamine (n-C14:0) + H+ + Tetradecanoate (n-C14:0) in the periplasm. Phospholipase A1 (phosphatidylethanolamine, n-C14:0) (periplasm), no gene assigned.
- H2O + Phosphatidylethanolamine (ditetradec-7-enoyl, n-C14:1) => 2-Acyl-sn-glycero-3-phosphoethanolamine (n-C14:1) + H+ + Tetradecenoate (n-C14:1) in the periplasm. Phospholipase A1 (phosphatidylethanolamine, n-C14:1) (periplasm), no gene assigned.
- H2O + Phosphatidylethanolamine (dihexadec-9enoyl, n-C16:1) => 2-Acyl-sn-glycero-3-phosphoethanolamine (n-C16:1) + H+ + Hexadecenoate (n-C16:1) in the periplasm. Phospholipase A1 (phosphatidylethanolamine, n-C16:1) (periplasm), no gene assigned.
- H2O + Phosphatidylethanolamine (dioctadec-11-enoyl, n-C18:1) => 2-Acyl-sn-glycero-3-phosphoethanolamine (n-C18:1) + H+ + Octadecenoate (n-C18:1) in the periplasm. Phospholipase A1 (phosphatidylethanolamine, n-C18:1) (periplasm), no gene assigned.
- H2O + 1,2-ditetradec-7-enoyl-sn-glycerol 3-phosphate => 1-tetradec-7-enoyl-sn-glycerol 3-phosphate + H+ + Tetradecenoate (n-C14:1) in the periplasm. Phospholipase A2 (phosphatidate, n-C14:1) (periplasm) (EC 3.1.1.4), no gene assigned.
- 1-tetradec-7-enoyl-sn-glycerol 3-phosphate + H2O => Glycerol 3-phosphate + H+ + Tetradecenoate (n-C14:1) in the periplasm. Lysophospholipase L1 (2-acylglycerophosphotidate, n-C14:1) (periplasm) (EC 3.1.1.5), no gene assigned.
- 5 H+ + 3 NADH + Sulfite => 3 H2O + Hydrogen sulfide + 3 NAD+ in the cytosol. Sulfite reductase, no gene assigned.

Genes: WP_012799815.1, WP_012798113.1, WP_012798083.1, WP_012799468.1, WP_012798147.1, WP_012797791.1, WP_012798114.1, WP_012798209.1, WP_012798465.1